Saccharomyces pastorianus CBS 1483
==================================

Carbohydrate-active enzymes of this genome, by CAZy family (locus or protein name [GenBank protein]).
Taxonomy ID: 27292
Lineage: cellular organisms; Eukaryota; Opisthokonta; Fungi; Dikarya; Ascomycota; saccharomyceta; Saccharomycotina; Saccharomycetes; Saccharomycetales; Saccharomycetaceae; Saccharomyces
Glycoside Hydrolases (GH) in 125 proteins; GlycosylTransferases (GT) in 137 proteins; Carbohydrate Esterases (CE) in 4 proteins; Auxiliary Activitys (AA) in 12 proteins; Carbohydrate-Binding Modules (CBM) in 27 proteins

GH5 (11): GRS66_002544 [QID80229.1]; GRS66_000261 [QID78061.1]; GRS66_000994 (Exg2_1) [QID78773.1]; GRS66_008490 (fragment) [QID85894.1]; GRS66_009506 (Exg1_2) [QID86860.1]; GRS66_008131 (Spr1_2) [QID85550.1]; GRS66_004947 (Spr1_1) [QID82521.1]; GRS66_006732 [QID84235.1]; GRS66_008491 (fragment) [QID85895.1]; GRS66_006054 (Exg2_2) [QID83586.1]; GRS66_003609 (Exg1_1) [QID81243.1]
GH13 (22): GRS66_002365 (Ima2_1) [QID80060.1]; GRS66_002375 (Ima2_2) [QID80070.1]; GRS66_000490 (Mal32_1) [QID78285.1]; GRS66_007245 (Ima5_2) (fragment) [QID84721.1]; GRS66_005683 (Ima2_4) (fragment) [QID83232.1]; GRS66_007906 (Ima1_2) (fragment) [QID85335.1]; GRS66_008859 (Ima2_7) (fragment) [QID86242.1]; GRS66_009668 (Ima2_9) (fragment) [QID87012.1]; GRS66_007902 (Ima1_1) [QID85331.1]; GRS66_003278 (Mal12_1) (fragment) [QID80923.1]; GRS66_009675 (Ima5_5) [QID87019.1]; GRS66_008860 (Ima2_8) (fragment) [QID86243.1]; GRS66_007255 (Ima2_6) (fragment) [QID84731.1]; GRS66_009670 (Mal62) (fragment) [QID87014.1]; GRS66_002586 (Ima5_1) [QID80271.1]; GRS66_002582 (Ima2_3) [QID80267.1]; GRS66_007253 (Mal32_2) [QID84729.1]; GRS66_007907 (Ima1_3) (fragment) [QID85336.1]; GRS66_005684 (Ima2_5) (fragment) [QID83233.1]; GRS66_007246 (Ima5_3) (fragment) [QID84722.1]; GRS66_007247 (Ima5_4) (fragment) [QID84723.1]; GRS66_003279 (Mal12_2) (fragment) [QID80924.1]
GH13+GH133 (1): GRS66_005584 (Gdb1) [QID83137.1]
GH15 (2): GRS66_002443 (Sga1_1) [QID80137.1]; GRS66_008378 (Sga1_2) [QID85792.1]
GH16 (6): GRS66_001955 (Skn1_1) [QID79671.1]; GRS66_002004 (Crh1) [QID79713.1]; GRS66_011284 (Kre6_2) [QID88560.1]; GRS66_007812 [QID85244.1]; GRS66_005558 (Kre6_1) [QID83113.1]; GRS66_007763 (Skn1_2) [QID85202.1]
GH17 (8): GRS66_002089 (Scw4_1) [QID79795.1]; GRS66_002092 (Bgl2_1) [QID79798.1]; GRS66_001788 (Scw11_1) (fragment) [QID79516.1]; GRS66_004212 (Scw10_1) [QID81815.1]; GRS66_007600 (Scw11_2) [QID85051.1]; GRS66_007897 (Bgl2_2) [QID85326.1]; GRS66_010120 (Scw10_2) [QID87443.1]; GRS66_007894 (Scw4_2) [QID85323.1]
GH18 (2): GRS66_001100 (Cts2_1) [QID78871.1]; GRS66_006162 (Cts2_2) [QID83687.1]
GH18+CBM19 (2): GRS66_003597 (Cts1_1) [QID81231.1]; GRS66_009494 (Cts1_2) [QID86848.1]
GH27 (1): GRS66_002936 [QID80597.1]
GH28 (2): GRS66_010528 (Pgu1_2) [QID87839.1]; GRS66_002935 (Pgu1_1) [QID80596.1]
GH31 (2): GRS66_000423 (Rot2_1) [QID78218.1]; GRS66_006898 (Rot2_2) [QID84395.1]
GH32 (5): GRS66_000503 (Suc4_2) (fragment) [QID78298.1]; GRS66_000493 (Suc4_1) (fragment) [QID78288.1]; GRS66_002382 (Suc2_1) [QID80077.1]; GRS66_008316 (Suc2_2) [QID85731.1]; GRS66_004217 (Suc4_4) (fragment) [QID81820.1]
GH37 (4): GRS66_000742 (Nth1_1) [QID78532.1]; GRS66_000206 (Nth2_1) [QID78009.1]; GRS66_005788 (Nth2_2) [QID83332.1]; GRS66_006698 (Nth1_2) [QID84203.1]
GH38 (2): GRS66_001669 (Ams1_1) [QID79405.1]; GRS66_007480 (Ams1_2) [QID84940.1]
GH47 (6): GRS66_002354 (Mnl1_1) [QID80049.1]; GRS66_008836 (Mns1_2) [QID86219.1]; GRS66_009292 (Mnl2_2) [QID86655.1]; GRS66_010894 (Mnl1_2) [QID88185.1]; GRS66_002911 (Mns1_1) [QID80572.1]; GRS66_003390 (Mnl2_1) [QID81032.1]
GH63 (2): GRS66_001789 (Cwh41_1) [QID79517.1]; GRS66_007601 (Cwh41_2) [QID85052.1]
GH65 (2): GRS66_005439 (Ath1_1) [QID83002.1]; GRS66_011166 (Ath1_2) [QID88450.1]
GH72 (6): GRS66_010653 (Gas5_2) [QID87957.1]; GRS66_004120 (Gas3_1) [QID81727.1]; GRS66_004738 (Gas5_1) [QID82324.1]; GRS66_010556 (Gas4_2) [QID87864.1]; GRS66_004639 (Gas4_1) [QID82229.1]; GRS66_010026 (Gas3_2) [QID87353.1]
GH72+CBM43 (3): GRS66_010122 (Gas1) [QID87445.1]; GRS66_003651 (Gas2_1) [QID81280.1]; GRS66_009549 (Gas2_2) [QID86898.1]
GH76 (4): GRS66_004143 (Dfg5_1) [QID81750.1]; GRS66_003121 (Dcw1_1) [QID80772.1]; GRS66_010050 (Dfg5_2) [QID87377.1]; GRS66_009030 (Dcw1_2) [QID86403.1]
GH81 (5): GRS66_003472 (Acf2_1) [QID81112.1]; GRS66_010526 (Dse4_3) [QID87837.1]; GRS66_004601 (Dse4_1) (fragment) [QID82191.1]; GRS66_009373 (Acf2_2) [QID86734.1]; GRS66_004602 (Dse4_2) (fragment) [QID82192.1]
GH132 (10): GRS66_002419 (Sim1_1) [QID80114.1]; GRS66_008355 (Sim1_2) [QID85770.1]; GRS66_009113 (Uth1_2) [QID86481.1]; GRS66_008605 (Nca3_2) [QID86005.1]; GRS66_010393 (Sun4_2) [QID87711.1]; GRS66_003216 (Uth1_1) [QID80862.1]; GRS66_002674 (Nca3_1) [QID80357.1]; GRS66_004150 [QID81756.1]; GRS66_010057 [QID87383.1]; GRS66_004465 (Sun4_1) [QID82063.1]
GHnc (10): GRS66_000794 (Pst1_1) [QID78581.1]; GRS66_000282 (Ecm33_1) [QID78081.1]; GRS66_001238 (Sps2_1) [QID79006.1]; GRS66_006754 (Ecm33_2) [QID84256.1]; GRS66_004101 (fragment) [QID81708.1]; GRS66_006303 (Sps2_2) [QID83824.1]; GRS66_006335 (Sps22) [QID83855.1]; GRS66_004100 (fragment) [QID81707.1]; GRS66_010007 [QID87334.1]; GRS66_005858 (Pst1_2) [QID83398.1]
GT1 (6): GRS66_001770 (Alg13_1) [QID79501.1]; GRS66_000275 (Alg14_1) (fragment) [QID78074.1]; GRS66_009405 (Atg26_2) [QID86765.1]; GRS66_003511 (Atg26_1) [QID81150.1]; GRS66_006747 (Alg14_2) [QID84249.1]; GRS66_007580 (Alg13_2) [QID85035.1]
GT2 (9): GRS66_000241 (Chs2_1) [QID78043.1]; GRS66_000228 (Chs3_1) [QID78030.1]; GRS66_005583 (Dpm1) [QID83136.1]; GRS66_010923 (Alg5_2) [QID88214.1]; GRS66_006713 (Chs2_2) [QID84218.1]; GRS66_005189 (Alg5_1) [QID82758.1]; GRS66_004351 (Chs1_1) [QID81951.1]; GRS66_005808 (Chs3_2) [QID83351.1]; GRS66_010279 (Chs1_2) [QID87599.1]
GT3 (4): GRS66_001602 (Gsy1_1) [QID79345.1]; GRS66_009470 (Gsy2_2) [QID86825.1]; GRS66_007322 (Gsy1_2) [QID84794.1]; GRS66_003573 (Gsy2_1) [QID81208.1]
GT4 (6): GRS66_001752 (Alg2_1) [QID79485.1]; GRS66_004482 (Alg11_1) [QID82079.1]; GRS66_010410 (Alg11_2) [QID87727.1]; GRS66_010971 (Spt14_2) [QID88261.1]; GRS66_005238 (Spt14_1) [QID82806.1]; GRS66_007563 (Alg2_2) [QID85020.1]
GT8 (6): GRS66_009129 [QID86497.1]; GRS66_002656 (Glg2_1) [QID80339.1]; GRS66_008587 (Glg2_2) [QID85987.1]; GRS66_008248 (Gnt1_2) [QID85665.1]; GRS66_005066 (Gnt1_1) [QID82638.1]; GRS66_003231 (Glg1) [QID80877.1]
GT15 (18): GRS66_001204 (Kre2_1) [QID78972.1]; GRS66_000397 (Ktr4_1) [QID78194.1]; GRS66_000403 (Ktr3_1) [QID78200.1]; GRS66_002457 (Ktr7_1) [QID80149.1]; GRS66_010440 (Ktr5_2) [QID87754.1]; GRS66_008585 (Yur1_2) [QID85985.1]; GRS66_006267 (Kre2_2) [QID83789.1]; GRS66_002653 (Yur1_1) [QID80336.1]; GRS66_006878 (Ktr3_2) [QID84377.1]; GRS66_005357 (Ktr6_1) [QID82923.1]; GRS66_009132 (Ktr2_2) [QID86500.1]; GRS66_008044 (Ktr1_2) [QID85466.1]; GRS66_004861 (Ktr1_1) [QID82438.1]; GRS66_011090 (Ktr6_2) [QID88378.1]; GRS66_008393 (Ktr7_2) [QID85805.1]; GRS66_006872 (Ktr4_2) [QID84371.1]; GRS66_004510 (Ktr5_1) [QID82103.1]; GRS66_003234 (Ktr2_1) [QID80880.1]
GT20 (8): GRS66_000816 (Tps2_1) [QID78601.1]; GRS66_000327 (Tps1_1) [QID78124.1]; GRS66_010074 (Tps3_2) [QID87399.1]; GRS66_004165 (Tps3_1) [QID81770.1]; GRS66_003800 (Tsl1_1) [QID81424.1]; GRS66_006802 (Tps1_2) [QID84301.1]; GRS66_005879 (Tps2_2) [QID83417.1]; GRS66_009709 (Tsl1_2) [QID87053.1]
GT22 (8): GRS66_001681 (Gpi10_1) [QID79417.1]; GRS66_007492 (Gpi10_2) [QID84952.1]; GRS66_010255 (Alg9_2) [QID87575.1]; GRS66_004327 (Alg9_1) [QID81927.1]; GRS66_004909 (Smp3_1) [QID82484.1]; GRS66_004562 (Alg12_1) [QID82153.1]; GRS66_008091 (Smp3_2) [QID85511.1]; GRS66_010486 (Alg12_2) [QID87798.1]
GT24 (2): GRS66_008261 (Kre5_2) [QID85678.1]; GRS66_005079 (Kre5_1) [QID82651.1]
GT32 (8): GRS66_001779 (Och1_1) [QID79508.1]; GRS66_000362 (Csh1_1) [QID78159.1]; GRS66_002863 (Hoc1_1) [QID80525.1]; GRS66_006836 (Csh1_2) [QID84335.1]; GRS66_005354 (Sur1_1) (fragment) [QID82920.1]; GRS66_007589 (Och1_2) [QID85042.1]; GRS66_011087 (Sur1_2) [QID88375.1]; GRS66_008782 (Hoc1_2) [QID86166.1]
GT33 (2): GRS66_000313 (Alg1_1) [QID78110.1]; GRS66_006787 (Alg1_2) [QID84287.1]
GT34 (4): GRS66_000979 (Mnn10_1) [QID78758.1]; GRS66_006039 (Mnn10_2) [QID83571.1]; GRS66_008547 (Mnn11_2) [QID85948.1]; GRS66_002615 (Mnn11_1) [QID80299.1]
GT35 (3): GRS66_005561 (Gph1_2) (fragment) [QID83115.1]; GRS66_011286 (Gph1_3) [QID88561.1]; GRS66_005560 (Gph1_1) (fragment) [QID83114.1]
GT39 (15): GRS66_000651 (Pmt1_1) [QID78445.1]; GRS66_000044 (Pmt2_1) [QID77858.1]; GRS66_000652 (Pmt5_1) [QID78446.1]; GRS66_001038 (Pmt7_1) [QID78813.1]; GRS66_002014 (Pmt6_1) [QID79722.1]; GRS66_006608 (Pmt1_2) [QID84117.1]; GRS66_008249 (Pmt3_2) [QID85666.1]; GRS66_005067 (Pmt3_1) [QID82639.1]; GRS66_010891 [QID88182.1]; GRS66_006609 (Pmt5_2) [QID84118.1]; GRS66_007822 (Pmt6_2) [QID85253.1]; GRS66_006098 (Pmt7_2) [QID83627.1]; GRS66_002925 (Pmt4_1) [QID80586.1]; GRS66_005643 (Pmt2_2) [QID83195.1]; GRS66_008849 (Pmt4_2) [QID86232.1]
GT48 (5): GRS66_001848 (Gsc2_1) [QID79573.1]; GRS66_009548 (Fks1_2) [QID86897.1]; GRS66_003650 (Fks1_1) [QID81279.1]; GRS66_010121 (Fks3) [QID87444.1]; GRS66_007656 (Gsc2_2) [QID85104.1]
GT50 (2): GRS66_002804 (Gpi14_1) [QID80472.1]; GRS66_008732 (Gpi14_2) [QID86118.1]
GT57 (5): GRS66_004772 (Alg6_1) [QID82354.1]; GRS66_008014 (Alg8_2) (fragment) [QID85438.1]; GRS66_008015 (Alg8_3) (fragment) [QID85439.1]; GRS66_010687 (Alg6_2) [QID87987.1]; GRS66_004831 (Alg8_1) [QID82410.1]
GT58 (2): GRS66_000124 (Alg3_1) [QID77932.1]; GRS66_005714 (Alg3_2) [QID83261.1]
GT59 (2): GRS66_002042 (Die2) [QID79749.1]; GRS66_007846 [QID85276.1]
GT62 (6): GRS66_001292 (Anp1_1) [QID79059.1]; GRS66_005360 (Mnn9_1) [QID82926.1]; GRS66_007008 (Anp1_2) [QID84504.1]; GRS66_009694 (Van1_2) [QID87038.1]; GRS66_011093 (Mnn9_2) [QID88381.1]; GRS66_003785 (Van1_1) [QID81409.1]
GT66 (2): GRS66_001793 (Stt3_1) [QID79521.1]; GRS66_007605 (Stt3_2) [QID85056.1]
GT71 (12): GRS66_000220 (Mnn2_1) [QID78022.1]; GRS66_001328 (Mnn1_1) (fragment) [QID79090.1]; GRS66_004593 (Mnt4_1) [QID82183.1]; GRS66_005800 (Mnn2_2) [QID83343.1]; GRS66_008464 (Mnt3_2) (fragment) [QID85870.1]; GRS66_007045 (Mnn1_2) [QID84536.1]; GRS66_002612 (Mnn5_1) [QID80296.1]; GRS66_008463 (Mnt3_1) (fragment) [QID85869.1]; GRS66_007243 (Mnt2_1) [QID84719.1]; GRS66_008544 (Mnn5_2) [QID85945.1]; GRS66_010520 (Mnt4_2) [QID87831.1]; GRS66_007386 (Mnt2_2) [QID84852.1]
GT76 (2): GRS66_000209 (Gpi18_1) [QID78012.1]; GRS66_005791 (Gpi18_2) [QID83335.1]
CE4 (4): GRS66_003619 (Cda2_1) [QID81251.1]; GRS66_009516 (Cda2_2) [QID86868.1]; GRS66_003617 (Cda1_1) [QID81249.1]; GRS66_009514 (Cda1_2) [QID86866.1]
AA1 (5): GRS66_001544 (Fet5_1) [QID79292.1]; GRS66_003962 (Fet3_1) [QID81575.1]; GRS66_007267 (Fet5_2) [QID84743.1]; GRS66_006288 (Gmc1_2) [QID83810.1]; GRS66_009866 (Fet3_2) [QID87199.1]
AA2 (2): GRS66_003239 (Ccp1_1) [QID80885.1]; GRS66_009138 (Ccp1_2) [QID86506.1]
AA6 (5): GRS66_000256 (Rfs1_1) [QID78057.1]; GRS66_000773 (Pst2_1) [QID78562.1]; GRS66_005836 (Pst2_2) [QID83378.1]; GRS66_006727 (Rfs1_2) [QID84231.1]; GRS66_006377 (Ycp4) [QID83895.1]
CBM18+GH16 (4): GRS66_001288 (Utr2_1) [QID79055.1]; GRS66_009426 (Crr1_2) [QID86786.1]; GRS66_003532 (Crr1_1) [QID81171.1]; GRS66_007004 (Utr2_2) [QID84500.1]
CBM21 (8): GRS66_001389 (Gip2_1) [QID79148.1]; GRS66_002492 (Pig2_1) [QID80182.1]; GRS66_003588 (Pig1) [QID81222.1]; GRS66_008428 (Pig2_2) [QID85838.1]; GRS66_004937 (Gac1_1) [QID82511.1]; GRS66_008121 (Gac1_2) [QID85540.1]; GRS66_007105 (Gip2_2) [QID84593.1]; GRS66_009485 [QID86839.1]
CBM48 (8): GRS66_001359 (Gal83_1) [QID79119.1]; GRS66_002294 (Crp1_1) [QID79991.1]; GRS66_010296 (Mdg1_2) [QID87616.1]; GRS66_010834 (Crp1_2) [QID88127.1]; GRS66_007075 (Gal83_2) [QID84564.1]; GRS66_004367 (Mdg1_1) [QID81967.1]; GRS66_007431 (Sip2) [QID84896.1]; GRS66_005228 (Uip4) [QID82797.1]
CBM48+GH13 (2): GRS66_001318 (Glc3_1) [QID79082.1]; GRS66_007024 (Glc3_2) [QID84517.1]